# Cobalamin transport and metabolism - Hafnia alvei
KEGG pathway hav04980
Organism: Hafnia alvei (Prokaryotes > Bacteria > Enterobacteria > Hafnia)
Genes are placed on KEGG's reference pathway by orthology. The organism may not use every step.
Only part of this genome's gene assignments is listed here.
Class: Organismal Systems > Digestive system

[Genes]
* metH (AT03_02485): B12-dependent methionine synthase [K00548; EC 2.1.1.13]
